# Purine metabolism - Christiangramia forsetii
KEGG pathway gfo00230
Organism: Christiangramia forsetii (Prokaryotes > Bacteria > Bacteroidota > Christiangramia)
Genes are placed on KEGG's reference pathway by orthology. The organism may not use every step.
Class: Metabolism > Nucleotide metabolism

## De novo purine biosynthesis, PRPP + glutamine => IMP (module M00048, complete in this genome)
(1) 5-Phospho-alpha-D-ribose 1-diphosphate + L-Glutamine => 5-Phosphoribosylamine. 5-Phosphoribosylamine + Diphosphate + L-Glutamate <=> L-Glutamine + 5-Phospho-alpha-D-ribose 1-diphosphate + H2O (R01072, EC 2.4.2.14). Catalysed by amidophosphoribosyltransferase: purF (GFO_3378).
(2) 5-Phosphoribosylamine => 5'-Phosphoribosylglycinamide. ATP + 5-Phosphoribosylamine + Glycine <=> ADP + Orthophosphate + 5'-Phosphoribosylglycinamide (R04144, EC 6.3.4.13). Catalysed by phosphoribosylamine---glycine ligase: purD (GFO_3282).
(3) 5'-Phosphoribosylglycinamide => 5'-Phosphoribosyl-N-formylglycinamide. 10-Formyltetrahydrofolate + 5'-Phosphoribosylglycinamide <=> Tetrahydrofolate + 5'-Phosphoribosyl-N-formylglycinamide (R04325, EC 2.1.2.2). Catalysed by phosphoribosylglycinamide formyltransferase 1: purN (GFO_3381).
(4) 5'-Phosphoribosyl-N-formylglycinamide => 2-(Formamido)-N1-(5'-phosphoribosyl)acetamidine. ATP + 5'-Phosphoribosyl-N-formylglycinamide + L-Glutamine + H2O <=> ADP + Orthophosphate + 2-(Formamido)-N1-(5'-phosphoribosyl)acetamidine + L-Glutamate (R04463, EC 6.3.5.3). Catalysed by phosphoribosylformylglycinamidine synthase: purL (GFO_1050).
(5) 2-(Formamido)-N1-(5'-phosphoribosyl)acetamidine => Aminoimidazole ribotide. ATP + 2-(Formamido)-N1-(5'-phosphoribosyl)acetamidine <=> ADP + Orthophosphate + Aminoimidazole ribotide (R04208, EC 6.3.3.1). Catalysed by phosphoribosylformylglycinamidine cyclo-ligase: purM (GFO_0472).
(6) Aminoimidazole ribotide => 5-Carboxyamino-1-(5-phospho-D-ribosyl)imidazole. ATP + Aminoimidazole ribotide + HCO3- <=> ADP + Orthophosphate + 5-Carboxyamino-1-(5-phospho-D-ribosyl)imidazole (R07404, EC 6.3.4.18). Catalysed by 5-(carboxyamino)imidazole ribonucleotide synthase: purK (GFO_2869).
(7) 5-Carboxyamino-1-(5-phospho-D-ribosyl)imidazole <=> 1-(5-Phospho-D-ribosyl)-5-amino-4-imidazolecarboxylate (R07405, EC 5.4.99.18). Catalysed by 5-(carboxyamino)imidazole ribonucleotide mutase: purE (GFO_2870).
(8) 1-(5-Phospho-D-ribosyl)-5-amino-4-imidazolecarboxylate <=> 1-(5'-Phosphoribosyl)-5-amino-4-(N-succinocarboxamide)-imidazole. ATP + 1-(5-Phospho-D-ribosyl)-5-amino-4-imidazolecarboxylate + L-Aspartate <=> ADP + Orthophosphate + 1-(5'-Phosphoribosyl)-5-amino-4-(N-succinocarboxamide)-imidazole (R04591, EC 6.3.2.6). Catalysed by phosphoribosylaminoimidazole-succinocarboxamide synthase: purC (GFO_1908).
(9) 1-(5'-Phosphoribosyl)-5-amino-4-(N-succinocarboxamide)-imidazole <=> 1-(5'-Phosphoribosyl)-5-amino-4-imidazolecarboxamide. 1-(5'-Phosphoribosyl)-5-amino-4-(N-succinocarboxamide)-imidazole <=> Fumarate + 1-(5'-Phosphoribosyl)-5-amino-4-imidazolecarboxamide (R04559, EC 4.3.2.2). Catalysed by adenylosuccinate lyase: purB (GFO_1092).
(10) 1-(5'-Phosphoribosyl)-5-amino-4-imidazolecarboxamide => 1-(5'-Phosphoribosyl)-5-formamido-4-imidazolecarboxamide. 10-Formyltetrahydrofolate + 1-(5'-Phosphoribosyl)-5-amino-4-imidazolecarboxamide <=> Tetrahydrofolate + 1-(5'-Phosphoribosyl)-5-formamido-4-imidazolecarboxamide (R04560, EC 2.1.2.3). Catalysed by phosphoribosylaminoimidazolecarboxamide formyltransferase / IMP cyclohydrolase: purH (GFO_2957).
(11) 1-(5'-Phosphoribosyl)-5-formamido-4-imidazolecarboxamide <=> IMP. IMP + H2O <=> 1-(5'-Phosphoribosyl)-5-formamido-4-imidazolecarboxamide (R01127, EC 3.5.4.10). Catalysed by phosphoribosylaminoimidazolecarboxamide formyltransferase / IMP cyclohydrolase: purH.

## Guanine ribonucleotide biosynthesis, IMP => GDP,GTP (module M00050, complete in this genome)
(1) IMP => Xanthosine 5'-phosphate. IMP + NAD+ + H2O <=> Xanthosine 5'-phosphate + NADH + H+ (R01130, EC 1.1.1.205). Catalysed by IMP dehydrogenase: guaB (GFO_2510).
(2) Xanthosine 5'-phosphate => GMP. ATP + Xanthosine 5'-phosphate + Ammonia <=> AMP + Diphosphate + GMP (R01230, EC 6.3.5.2). Catalysed by GMP synthase (glutamine-hydrolysing): guaA (GFO_2228). Alternatively: ATP + Xanthosine 5'-phosphate + L-Glutamine + H2O <=> AMP + Diphosphate + GMP + L-Glutamate (R01231, EC 6.3.5.2). Catalysed by GMP synthase (glutamine-hydrolysing): guaA.
(3) GMP <=> GDP. ATP + GMP <=> ADP + GDP (R00332, EC 2.7.4.8). Catalysed by guanylate kinase: gmk (GFO_3432).
(4) GDP <=> GTP. ATP + GDP <=> ADP + GTP (R00330, EC 2.7.4.6). Catalysed by nucleoside-diphosphate kinase: ndk (GFO_0790).

## Adenine ribonucleotide biosynthesis, IMP => ADP,ATP (module M00049, complete in this genome)
(1) IMP => N6-(1,2-Dicarboxyethyl)-AMP. GTP + IMP + L-Aspartate <=> GDP + Orthophosphate + N6-(1,2-Dicarboxyethyl)-AMP (R01135, EC 6.3.4.4). Catalysed by adenylosuccinate synthase: purA (GFO_0776).
(2) N6-(1,2-Dicarboxyethyl)-AMP => AMP. N6-(1,2-Dicarboxyethyl)-AMP <=> Fumarate + AMP (R01083, EC 4.3.2.2). Catalysed by adenylosuccinate lyase: purB.
(3) AMP <=> ADP. ATP + AMP <=> 2 ADP (R00127, EC 2.7.4.3). Catalysed by adenylate kinase: adk (GFO_2868).
(4) ADP <=> ATP. ATP + NDP <=> ADP + Nucleoside triphosphate (R00331, EC 2.7.4.6). Catalysed by nucleoside-diphosphate kinase: ndk.

## Deoxyribonucleotide biosynthesis, ADP/GDP/CDP/UDP => dATP/dGTP/dCTP/dUTP (module M00053, complete in this genome)
(1) ADP => dADP. dADP + Thioredoxin disulfide + H2O <=> Thioredoxin + ADP (R02017, EC 1.17.4.1). Catalysed by ribonucleoside-diphosphate reductase alpha chain: nrdA (GFO_2142), nrdA (GFO_3475); ribonucleoside-diphosphate reductase beta chain: GFO_3476.
(2) dADP <=> dATP. ATP + dADP <=> ADP + dATP (R01137, EC 2.7.4.6). Catalysed by nucleoside-diphosphate kinase: ndk.
(3) New starting compound: GDP => dGDP. dGDP + Thioredoxin disulfide + H2O <=> GDP + Thioredoxin (R02019, EC 1.17.4.1). Catalysed by ribonucleoside-diphosphate reductase alpha chain: nrdA; ribonucleoside-diphosphate reductase beta chain: GFO_3476.
(4) dGDP <=> dGTP. ATP + dGDP <=> ADP + dGTP (R01857, EC 2.7.4.6). Catalysed by nucleoside-diphosphate kinase: ndk.
(5) New starting compound: CDP => dCDP. dCDP + Thioredoxin disulfide + H2O <=> Thioredoxin + CDP (R02024, EC 1.17.4.1). Catalysed by ribonucleoside-diphosphate reductase alpha chain: nrdA; ribonucleoside-diphosphate reductase beta chain: GFO_3476.
(6) dCDP => dCTP. ATP + dCDP <=> ADP + dCTP (R02326, EC 2.7.4.6). Catalysed by nucleoside-diphosphate kinase: ndk.
(7) New starting compound: UDP => dUDP. dUDP + Thioredoxin disulfide + H2O <=> Thioredoxin + UDP (R02018, EC 1.17.4.1). Catalysed by ribonucleoside-diphosphate reductase alpha chain: nrdA; ribonucleoside-diphosphate reductase beta chain: GFO_3476.
(8) dUDP => dUTP. ATP + dUDP <=> ADP + dUTP (R02331, EC 2.7.4.6). Catalysed by nucleoside-diphosphate kinase: ndk.

## Adenine ribonucleotide degradation, AMP => Urate (module M00958, partly present)
(1) AMP => IMP. Reaction R00181. No gene is listed for this step.
(2) IMP => Inosine. IMP + H2O <=> Inosine + Orthophosphate (R01126, EC 3.1.3.5). Catalysed by 5'-nucleotidase: GFO_0643; 5'/3'-nucleotidase: surE (GFO_2964).
(3) From the substrate of step 1: AMP => Adenosine. AMP + H2O <=> Adenosine + Orthophosphate (R00183, EC 3.1.3.5). Catalysed by 5'-nucleotidase: GFO_0643; 5'/3'-nucleotidase: surE.
(4) Adenosine => Inosine. Reaction R01560. No gene is listed for this step.
(5) Inosine <=> Hypoxanthine. Inosine + Orthophosphate <=> Hypoxanthine + alpha-D-Ribose 1-phosphate (R01863, EC 2.4.2.1). Catalysed by purine-nucleoside phosphorylase: punA (GFO_3610); purine-nucleoside phosphorylase: deoD (GFO_1416).
(6) Hypoxanthine => Xanthine. Hypoxanthine + NAD+ + H2O <=> Xanthine + NADH + H+ (R01768, EC 1.17.1.4). Catalysed by xanthine dehydrogenase YagR molybdenum-binding subunit: GFO_0443; xanthine dehydrogenase YagS FAD-binding subunit: GFO_0442; xanthine dehydrogenase YagT iron-sulfur-binding subunit: GFO_0441.
(7) Xanthine => Urate. Xanthine + NAD+ + H2O <=> Urate + NADH + H+ (R02103, EC 1.17.1.4). Catalysed by xanthine dehydrogenase YagR molybdenum-binding subunit: GFO_0443; xanthine dehydrogenase YagS FAD-binding subunit: GFO_0442; xanthine dehydrogenase YagT iron-sulfur-binding subunit: GFO_0441.

## Guanine ribonucleotide degradation, GMP => Urate (module M00959, partly present)
(1) GMP => Guanosine. GMP + H2O <=> Guanosine + Orthophosphate (R01227, EC 3.1.3.5). Catalysed by 5'-nucleotidase: GFO_0643; 5'/3'-nucleotidase: surE.
(2) Guanosine <=> Guanine. Guanosine + Orthophosphate <=> Guanine + alpha-D-Ribose 1-phosphate (R02147, EC 2.4.2.1). Catalysed by purine-nucleoside phosphorylase: punA; purine-nucleoside phosphorylase: deoD.
(3) Guanine => Xanthine. Reaction R01676. No gene is listed for this step.
(4) Xanthine => Urate. Reaction R02103 (GFO_0443, GFO_0442, GFO_0441), as in step 7 of module M00958.

## Further reactions
- D-Ribose 5-phosphate => 5-Phospho-alpha-D-ribose 1-diphosphate. ATP + D-Ribose 5-phosphate <=> AMP + 5-Phospho-alpha-D-ribose 1-diphosphate (R01049, EC 2.7.6.1). Catalysed by ribose-phosphate pyrophosphokinase: prs (GFO_3498).
- 1-(5'-Phosphoribosyl)-5-amino-4-imidazolecarboxamide <=> 5-Amino-4-imidazolecarboxyamide. 1-(5'-Phosphoribosyl)-5-amino-4-imidazolecarboxamide + Diphosphate <=> 5-Amino-4-imidazolecarboxyamide + 5-Phospho-alpha-D-ribose 1-diphosphate (R04378, EC 2.4.2.7). Catalysed by adenine phosphoribosyltransferase: apt (GFO_0464).
- Adenine <=> Deoxyadenosine. Deoxyadenosine + Orthophosphate <=> Adenine + 2-Deoxy-D-ribose 1-phosphate (R02557, EC 2.4.2.1). Catalysed by purine-nucleoside phosphorylase: punA; purine-nucleoside phosphorylase: deoD.
- Deoxyadenosine => dAMP. ATP + Deoxyadenosine <=> ADP + dAMP (R02089, EC 2.7.1.76). Catalysed by deoxyadenosine/deoxycytidine kinase: dnk (GFO_0303).
- dAMP <=> dADP. ATP + dAMP <=> ADP + dADP (R01547, EC 2.7.4.3). Catalysed by adenylate kinase: adk.
- dAMP <=> Deoxyadenosine. dAMP + H2O <=> Deoxyadenosine + Orthophosphate (R02088, EC 3.1.3.5). Catalysed by 5'-nucleotidase: GFO_0643; 5'/3'-nucleotidase: surE.
- Deoxyinosine <=> Hypoxanthine. Deoxyinosine + Orthophosphate <=> Hypoxanthine + 2-Deoxy-D-ribose 1-phosphate (R02748, EC 2.4.2.1). Catalysed by purine-nucleoside phosphorylase: punA; purine-nucleoside phosphorylase: deoD.
- AMP <=> Adenine. AMP + Diphosphate <=> Adenine + 5-Phospho-alpha-D-ribose 1-diphosphate (R00190, EC 2.4.2.7). Catalysed by adenine phosphoribosyltransferase: apt.
- Adenosine <=> Adenine. Adenosine + Orthophosphate <=> Adenine + alpha-D-Ribose 1-phosphate (R01561, EC 2.4.2.1). Catalysed by purine-nucleoside phosphorylase: punA; purine-nucleoside phosphorylase: deoD.
- Xanthosine 5'-phosphate => Xanthosine. Xanthosine 5'-phosphate + H2O <=> Xanthosine + Orthophosphate (R02719, EC 3.1.3.5). Catalysed by 5'-nucleotidase: GFO_0643; 5'/3'-nucleotidase: surE.
- Xanthosine <=> Xanthine. Xanthosine + Orthophosphate <=> Xanthine + alpha-D-Ribose 1-phosphate (R02297, EC 2.4.2.1). Catalysed by purine-nucleoside phosphorylase: punA; purine-nucleoside phosphorylase: deoD.
- ATP => 3',5'-Cyclic AMP. ATP <=> 3',5'-Cyclic AMP + Diphosphate (R00089, EC 4.6.1.1). Catalysed by adenylate cyclase: GFO_0037.
- dGTP => dGMP. dGTP + H2O <=> dGMP + Diphosphate (R01855, EC 3.6.1.-). Catalysed by XTP/dITP diphosphohydrolase: GFO_1100.
- dGMP <=> Deoxyguanosine. dGMP + H2O <=> Deoxyguanosine + Orthophosphate (R01968, EC 3.1.3.5). Catalysed by 5'-nucleotidase: GFO_0643; 5'/3'-nucleotidase: surE.
- dGMP <=> dGDP. ATP + dGMP <=> ADP + dGDP (R02090, EC 2.7.4.8). Catalysed by guanylate kinase: gmk.
- N6-Succino-2-amino-2'-deoxyadenylate => dZMP. N6-Succino-2-amino-2'-deoxyadenylate <=> dZMP + Fumarate (R12851, EC 4.3.2.2). Catalysed by adenylosuccinate lyase: purB.
- dZMP => dZDP. dZMP + ATP <=> dZDP + ADP (R12852, EC 2.7.4.8). Catalysed by guanylate kinase: gmk.
- dZDP => dZTP. dZDP + ATP <=> dZTP + ADP (R12853, EC 2.7.4.6). Catalysed by nucleoside-diphosphate kinase: ndk.
- Deoxyguanosine <=> Guanine. Deoxyguanosine + Orthophosphate <=> Guanine + 2-Deoxy-D-ribose 1-phosphate (R01969, EC 2.4.2.1). Catalysed by purine-nucleoside phosphorylase: punA; purine-nucleoside phosphorylase: deoD.
- dGTP => Deoxyguanosine. dGTP + H2O <=> Deoxyguanosine + Triphosphate (R01856, EC 3.1.5.1). Catalysed by dGTPase: dgt (GFO_3472).
- GTP => Guanosine 3'-diphosphate 5'-triphosphate. ATP + GTP <=> AMP + Guanosine 3'-diphosphate 5'-triphosphate (R00429, EC 2.7.6.5). Catalysed by GTP diphosphokinase / guanosine-3',5'-bis(diphosphate) 3'-diphosphatase: relA (GFO_0778).
- Guanosine 3'-diphosphate 5'-triphosphate <=> Guanosine 3',5'-bis(diphosphate). Guanosine 3'-diphosphate 5'-triphosphate + H2O <=> Guanosine 3',5'-bis(diphosphate) + Orthophosphate (R03409, EC 3.6.1.11, 3.6.1.40). Catalysed by exopolyphosphatase / guanosine-5'-triphosphate,3'-diphosphate pyrophosphatase: GFO_1832, ppx (GFO_3499).
- Guanosine 3',5'-bis(diphosphate) <=> GDP. Guanosine 3',5'-bis(diphosphate) + H2O <=> GDP + Diphosphate (R00336, EC 3.1.7.2). Catalysed by GTP diphosphokinase / guanosine-3',5'-bis(diphosphate) 3'-diphosphatase: relA.
- GTP => 3',5'-Cyclic GMP. GTP <=> 3',5'-Cyclic GMP + Diphosphate (R00434, EC 4.6.1.1). Catalysed by adenylate cyclase: GFO_0037.
- IDP <=> ITP. ATP + IDP <=> ADP + ITP (R00722, EC 2.7.4.6). Catalysed by nucleoside-diphosphate kinase: ndk.
- ITP => IMP. ITP + H2O <=> IMP + Diphosphate (R00720, EC 3.6.1.66). Catalysed by XTP/dITP diphosphohydrolase: GFO_1100.
- alpha-D-Ribose 1-phosphate <=> D-Ribose 5-phosphate (R01057, EC 5.4.2.2). Catalysed by phosphoglucomutase: GFO_1060.
- XTP => Xanthosine 5'-phosphate. XTP + H2O <=> Xanthosine 5'-phosphate + Diphosphate (R02720, EC 3.6.1.66). Catalysed by XTP/dITP diphosphohydrolase: GFO_1100.
- dIDP <=> dITP. ATP + dIDP <=> ADP + dITP (R03530, EC 2.7.4.6). Catalysed by nucleoside-diphosphate kinase: ndk.
- dITP => 2'-Deoxyinosine 5'-phosphate. dITP + H2O <=> 2'-Deoxyinosine 5'-phosphate + Diphosphate (R03531, EC 3.6.1.66). Catalysed by XTP/dITP diphosphohydrolase: GFO_1100.
- 3'-AMP => Adenosine. 3'-AMP + H2O <=> Adenosine + Orthophosphate (R01562, EC 3.1.3.6). Catalysed by 5'/3'-nucleotidase: surE.
- Guanosine 3'-phosphate => Guanosine. Guanosine 3'-phosphate + H2O <=> Guanosine + Orthophosphate (R02148, EC 3.1.3.6). Catalysed by 5'/3'-nucleotidase: surE.
- Sulfate => Adenylyl sulfate. ATP + Sulfate <=> Diphosphate + Adenylyl sulfate (R00529, EC 2.7.7.4). Catalysed by sulfate adenylyltransferase subunit 1: cysN (GFO_0325); sulfate adenylyltransferase subunit 2: cysD (GFO_0324).

## Compounds on the reference map, across all species
ATP; ADP; CO2; Ammonia; AMP; GDP; Glycine; DNA; GTP; RNA; Glyoxylate; 3'-Phosphoadenylyl sulfate; Adenosine 3',5'-bisphosphate; Sulfate; L-Glutamine; ITP; Urea; IDP; D-Ribose 5-phosphate; 5-Phospho-alpha-D-ribose 1-diphosphate; IMP; dATP; GMP; Adenine; Carbamoyl phosphate; dADP; Oxalate; Adenosine; Adenylyl sulfate; Guanine; Hypoxanthine; dGTP; HCO3-; Inosine; ADP-ribose; Deoxyguanosine; dAMP; dGDP; dGMP; Urate; Xanthine; Guanosine; Allantoate; Deoxyadenosine; 3',5'-Cyclic AMP; (S)-Ureidoglycolate; alpha-D-Ribose 1-phosphate; Xanthosine 5'-phosphate; XTP; Oxalureate; 3',5'-Cyclic GMP; Guanosine 3',5'-bis(diphosphate); P1,P4-Bis(5'-adenosyl)tetraphosphate; P1,P4-Bis(5'-guanosyl) tetraphosphate; dIDP; dITP; 3'-AMP; Oxamate; Xanthosine; (S)-Ureidoglycine; (R)(-)-Allantoin; (S)-Allantoin; 2',3'-Cyclic AMP; N-Formiminoglycine; 5-Phosphoribosylamine; Aminoimidazole ribotide; Adenosine tetraphosphate; Inosine 5'-tetraphosphate; N6-(1,2-Dicarboxyethyl)-AMP; 5'-Phosphoribosylglycinamide; 5-Amino-4-imidazolecarboxyamide; 5'-Phosphoribosyl-N-formylglycinamide; P1,P4-Bis(5'-xanthosyl) tetraphosphate; Guanosine 3'-diphosphate 5'-triphosphate; 2-(Formamido)-N1-(5'-phosphoribosyl)acetamidine; 1-(5'-Phosphoribosyl)-5-amino-4-imidazolecarboxamide; 1-(5'-Phosphoribosyl)-5-formamido-4-imidazolecarboxamide; 1-(5-Phospho-D-ribosyl)-5-amino-4-imidazolecarboxylate; 1-(5'-Phosphoribosyl)-5-amino-4-(N-succinocarboxamide)-imidazole; 5-Aminoimidazole; Deoxyinosine; Urate-3-ribonucleoside; 5-Ureido-4-imidazole carboxylate; 5-Amino-4-imidazole carboxylate; Acetyl adenylate; Guanosine 3'-phosphate; 2',3'-Cyclic GMP; Imidazolone; 2'-Deoxyinosine 5'-phosphate; P1,P3-Bis(5'-adenosyl) triphosphate; 5'-Benzoylphosphoadenosine; 5'-Butyrylphosphoinosine; 5-Hydroxyisourate; 5-Hydroxy-2-oxo-4-ureido-2,5-dihydro-1H-imidazole-5-carboxylate; 5-Carboxyamino-1-(5-phospho-D-ribosyl)imidazole; N6-Succino-2-amino-2'-deoxyadenylate; dZMP; dZDP; dZTP; 8-Hydroxyadenine; 2,8-Dihydroxyadenine

## Modules complete in this genome
- De novo purine biosynthesis, PRPP + glutamine => IMP (M00048)
- Adenine ribonucleotide biosynthesis, IMP => ADP,ATP (M00049)
- Guanine ribonucleotide biosynthesis, IMP => GDP,GTP (M00050)
- Deoxyribonucleotide biosynthesis, ADP/GDP/CDP/UDP => dATP/dGTP/dCTP/dUTP (M00053)
- PRPP biosynthesis, ribose-5P => PRPP (M00005)

## Related pathways
- Pentose phosphate pathway; Arginine biosynthesis; Alanine, aspartate and glutamate metabolism; Glycine, serine and threonine metabolism; Histidine metabolism; Glyoxylate and dicarboxylate metabolism; Thiamine metabolism; Riboflavin metabolism; Folate biosynthesis
